Organism: Pseudomonas helleri. Proteins placed by automatic annotation (unreviewed entries).

Sub-pathway: menaquinol from 1,4-dihydroxy-2-naphthoate
Step 2 of 2: demethylmenaquinone methyltransferase (EC 2.1.1.163); 2-methoxy-6-polyprenyl-1,4-benzoquinol methylase (EC 2.1.1.201). Genes: ubiE (GHO30_23040, A0A0J6LAX5)
  a 2-demethylmenaquinol + S-adenosyl-L-methionine = a menaquinol + S-adenosyl-L-homocysteine + H(+) [RHEA:42640]
  a 2-methoxy-6-(all-trans-polyprenyl)benzene-1,4-diol + S-adenosyl-L-methionine = a 5-methoxy-2-methyl-3-(all-trans-polyprenyl)benzene-1,4-diol + S-adenosyl-L-homocysteine + H(+) [RHEA:28286]

Pathway: menaquinone biosynthesis (quinol/quinone metabolism) in Pseudomonas helleri.
